A KEGG organism pathway
Organism: Cervus canadensis (wapiti) (Eukaryotes > Animals > Mammals > Artiodactyla)
Projected from a reference pathway through KEGG orthologs, so not all of it need apply to this organism.

[Interactions and regulation (reference wiring, genes placed by orthology)]
  Saccharin sodium anhydrous/Acesulfame potassium (NF)/Cyclamate activates the complex of TAS1R3 + TAS1R2.
  The complex of TAS1R3 + TAS1R2 activates GNAT3/GNB3/GNG13.
  GNAT3/GNB3/GNG13 activates PLCB3 group (PLCB3, PLCB2, PLCB1, PLCB4) and PDE1B/PDE1C/PDE1A.
  PLCB3 group activates D-myo-Inositol 1,4,5-trisphosphate.
  D-myo-Inositol 1,4,5-trisphosphate activates ITPR3.
  Sucrose/D-Fructose/D-Glucose activates the complex of TAS1R3 + TAS1R2.
  D-Phenylalanine/D-Alanine/D-Serine activates the complex of TAS1R3 + TAS1R2.
  ADCY4/ADCY6/ADCY8 activates 3',5'-Cyclic AMP.
  3',5'-Cyclic AMP activates PRKACB/PRKACA.
  TAS1R2 binds TAS1R3.
  Calcium cation activates TRPM5.
  GMP activates GRM1/GRM4 and TAS1R3.
  TAS1R3 activates GNAT3/GNB3/GNG13.
  IMP activates GRM1/GRM4 and TAS1R3.
  L-Glutamate activates GRM1/GRM4 and TAS1R3.
  Acetylcholine activates CHRM3.
  ATP activates P2RX2, P2RX3, P2RY1 and P2RY4.
  Hydrochloric acid activates PKD2L1.
  Citrate activates PKD2L1.
  (S)-Malate activates PKD2L1.
  4-Aminobutanoate activates GABBR1/GABBR2 and GABRA5 group (GABRA5, GABRA2, GABRA4, GABRA3, GABRA1, GABRA6).
  Serotonin activates HTR1E group (HTR1E, HTR1B, HTR1D, HTR1F, HTR1A).
  Serotonin activates HTR3B/122444867 [HTR3] by binding.

[Genes]
  ENTPD2 (122442408): ectonucleoside triphosphate diphosphohydrolase 2 isoform X1 [K01509; EC 3.6.1.-]
  CHRM3 (122446587): muscarinic acetylcholine receptor M3 [K04131]
  HTR1E (122422731): 5-hydroxytryptamine receptor 1 [K04153]
  HTR1B (122422867): 5-hydroxytryptamine receptor 1 [K04153]
  HTR1D (122426384): 5-hydroxytryptamine receptor 1 [K04153]
  HTR1F (122428845): 5-hydroxytryptamine receptor 1 [K04153]
  HTR1A (122454508): 5-hydroxytryptamine receptor 1 [K04153]
  P2RY1 (122445020): P2Y purinoceptor 1 [K04270]
  P2RY4 (122434482): P2Y purinoceptor 4 [K04271]
  CACNA1A (122440510): voltage-dependent P/Q-type calcium channel subunit alpha-1A isoform X1 [K04344]
  PRKACB (122436774): cAMP-dependent protein kinase catalytic subunit beta isoform X1 [K04345; EC 2.7.11.11]
  PRKACA (122440547): cAMP-dependent protein kinase catalytic subunit alpha [K04345; EC 2.7.11.11]
  GNG13 (122432790): guanine nucleotide-binding protein G(I)/G(S)/G(O) subunit gamma-13 isoform X1 [K04547]
  GRM1 (122434178): metabotropic glutamate receptor 1 isoform X1 [K04603]
  GRM4 (122429883): metabotropic glutamate receptor 4 isoform X1 [K04607]
  GABBR1 (122429566): gamma-aminobutyric acid type B receptor [K04615]
  GABBR2 (122452804): gamma-aminobutyric acid type B receptor [K04615]
  TAS1R2 (122426867): taste receptor type 1 member 2 [K04625]
  TAS1R3 (122452412): taste receptor type 1 member 3 [K04626]
  122444867: 5-hydroxytryptamine receptor 3C-like [K04819]
  HTR3B (122450078): 5-hydroxytryptamine receptor 3B [K04819]
  SCNN1A (122423230): amiloride-sensitive sodium channel subunit alpha [K04824]
  ASIC2 (122449193): acid-sensing ion channel 2 [K04828]
  122453888: voltage-gated sodium channel type II alpha [K04834]
  SCN3A (122453879): voltage-gated sodium channel type III alpha [K04836]
  SCN9A (122453742): voltage-gated sodium channel type IX alpha [K04841]
  CACNA1C (122424089): voltage-dependent L-type calcium channel subunit alpha-1C isoform X1 [K04850]
  KCNK5 (122429798): potassium channel subfamily K member 5 [K04916]
  HCN4 (122443133): hyperpolarization activated cyclic nucleotide-gated potassium channel 4 [K04957]
  ITPR3 (122430147): inositol 1,4,5-trisphosphate receptor type 3 [K04960]
  TRPM5 (122430519): transient receptor potential cation channel subfamily M member 5 [K04980]
  PKD2L1 (122446065): polycystic kidney disease 2-like 1 protein [K04990]
  GABRA5 (122419745): gamma-aminobutyric acid receptor subunit alpha [K05175]
  GABRA2 (122422155): gamma-aminobutyric acid receptor subunit alpha [K05175]
  GABRA4 (122422377): gamma-aminobutyric acid receptor subunit alpha [K05175]
  GABRA3 (122435833): gamma-aminobutyric acid receptor subunit alpha [K05175]
  GABRA1 (122439600): gamma-aminobutyric acid receptor subunit alpha [K05175]
  GABRA6 (122439601): gamma-aminobutyric acid receptor subunit alpha [K05175]
  P2RX2 (122419908): P2X purinoceptor 2 isoform X1 [K05216]
  P2RX3 (122449762): P2X purinoceptor 3 [K05217]
  PLCB3 (122430651): 1-phosphatidylinositol 4,5-bisphosphate phosphodiesterase beta-3 isoform X1 [K05858; EC 3.1.4.11]
  PLCB2 (122443383): 1-phosphatidylinositol 4,5-bisphosphate phosphodiesterase beta-2 isoform X1 [K05858; EC 3.1.4.11]
  PLCB1 (122448380): 1-phosphatidylinositol 4,5-bisphosphate phosphodiesterase beta-1 isoform X1 [K05858; EC 3.1.4.11]
  PLCB4 (122448381): 1-phosphatidylinositol 4,5-bisphosphate phosphodiesterase beta-4 isoform X1 [K05858; EC 3.1.4.11]
  GNB3 (122423970): guanine nucleotide-binding protein G(I)/G(S)/G(T) subunit beta-3 isoform X1 [K07825]
  ADCY4 (122443147): adenylate cyclase type 4 [K08044; EC 4.6.1.1]
  ADCY6 (122427399): adenylate cyclase type 6 isoform X1 [K08046; EC 4.6.1.1]
  ADCY8 (122451315): adenylate cyclase type 8 isoform X1 [K08048; EC 4.6.1.1]
  122423214: LOW QUALITY PROTEIN: taste receptor type 2 member 31-like [K08474]
  TAS2R42 (122423979): taste receptor type 2 member 42 [K08474]
  TAS2R60 (122438777): taste receptor type 2 member 60 [K08474]
  PDE1B (122427429): calcium/calmodulin-dependent 3',5'-cyclic nucleotide phosphodiesterase 1B isoform X1 [K13755; EC 3.1.4.17]
  PDE1C (122438414): calcium/calmodulin-dependent 3',5'-cyclic nucleotide phosphodiesterase 1C isoform X1 [K13755; EC 3.1.4.17]
  PDE1A (122453829): calcium/calmodulin-dependent 3',5'-cyclic nucleotide phosphodiesterase 1A isoform X1 [K13755; EC 3.1.4.17]
  GNAT3 (122438255): guanine nucleotide-binding protein G(t) subunit alpha 3 [K19729]

Name of this pathway: Taste transduction - Cervus canadensis (wapiti)
KEGG pathway ccad04742
Class: Organismal Systems > Sensory system
